DUSP2
Organism: Homo sapiens
Modification: phosphorylation
Evidence: text mining, prediction, high-throughput screens or automatic expansion of pathway diagrams; not curated as such by hand; the effect may be indirect
Protein name: Dual specificity protein phosphatase 2

Proteins and sites reported downstream:
- MAPK1: Thr185 [Reactome]; Tyr187 [Reactome]
- MAPK3: Thr202 [Reactome]; Tyr204 [Reactome]